# Cell division > plastid division > plastidic peptidoglycan system > UDP-N-acetylmuramic acid pentapeptide formation > D-alanine:D-alanine ligase (DDL)

Organism: Lotus japonicus
Source: MapMan bin assignment (MapMan store resource 543)

Genes assigned to this bin (1):
- lotjagi1g1v0450300

Identifier: 13.5.5.2.5
Parent bin: Cell division > plastid division > plastidic peptidoglycan system > UDP-N-acetylmuramic acid pentapeptide formation
